MapMan bin: Protein translocation > nucleus > nucleocytoplasmic transport > nuclear pore complex (NPC) > outer ring > scaffold nucleoporin (NUP75/85)
Species: Triticum turgidum
Database: MapMan bin assignment (PLAZA 5.0)
Identifier: 23.5.1.1.1.5
Parent bin: Protein translocation > nucleus > nucleocytoplasmic transport > nuclear pore complex (NPC) > outer ring

Genes assigned to this bin (2):
- TRITD3Bv1G162400
- TRITD3Av1G181930
